Organism: Triticum spelta subsp. spelta

Inferred computationally, by protein orthology, from the curated rice pathway; names of forms and residue numbers follow that pathway's proteins.

Steps (the source gives no order; links and order are inferred where one step's product is used by another):

1. Activation of CDK-activating kinase
Inputs: Homologues of CAK + Homologues of CycH-1
Outputs: CAK:CycH-1
Compartment: nucleoplasm
Where:
  Homologues of CAK = any of TraesTSP1A01G269900, TraesTSP1B01G272500, TraesTSP1D01G270500
  Homologues of CycH-1 = any of TraesTSP4A01G257600, TraesTSP4B01G071600, TraesTSP4D01G070000
  CAK:CycH-1 = complex of Homologues of CAK, Homologues of CycH-1
Next: step 3

2. Formation of partially active CDKA:CycD complex
Inputs: TraesTSP6B01G114600 + CycD
Outputs: CDKA:CycD
Compartment: nucleoplasm
Where:
  CycD = any of Homologues of CycD2-1, Homologues of CycD3-2, Homologues of CycD4-1
  Homologues of CycD2-1 = any of TraesTSP5D01G223200, TraesTSP5A01G211600, TraesTSP5B01G217200
  Homologues of CycD3-2 = any of TraesTSP5A01G171200, TraesTSP5D01G180700, TraesTSP5B01G173300
  Homologues of CycD4-1 = any of TraesTSP5B01G264900, TraesTSP5A01G258600, TraesTSP5D01G273300, TraesTSP5B01G265100, TraesTSP5D01G273000, TraesTSP5A01G258800
  CDKA:CycD = complex of TraesTSP6B01G114600, CycD
Next: step 3, step 4

3. Formation of active Phospho-CDKA:CycD complex
Inputs: CDKA:CycD + ATP
Outputs: Phospho-CDKA:CycD + ADP
Compartment: nucleoplasm
Catalyst: CAK:CycH-1, cyclin-dependent protein serine/threonine kinase activity (EC 2.7.11.22)
Where:
  Phospho-CDKA:CycD = complex of CycD, phospho-TraesTSP6B01G114600
  phospho-TraesTSP6B01G114600: with phosphorylated residue

4. Inactivation of CDKA:CycD complex by binding of CDK inhibitors
Inputs: KRP + CDKA:CycD
Outputs: CDKA:CycD:KRP
Compartment: nucleoplasm
Where:
  KRP = any of Homologues of KRP1, Homologues of KRP2, Homologues of KRP4, Homologues of KRP5
  Homologues of KRP1 = any of TraesTSP6B01G377900, TraesTSP6D01G319500, TraesTSP6A01G304100
  Homologues of KRP2 = any of TraesTSP7D01G194500, TraesTSP7A01G187200, TraesTSP7B01G080000
  Homologues of KRP4 = any of TraesTSP1D01G168100, TraesTSP1B01G177900, TraesTSP1A01G171700
  Homologues of KRP5 = any of TraesTSP4D01G353500, TraesTSP5A01G534800
  CDKA:CycD:KRP = complex of KRP, CDKA:CycD

Participating genes (30): TraesTSP1A01G171700, TraesTSP1A01G269900, TraesTSP1B01G177900, TraesTSP1B01G272500, TraesTSP1D01G168100, TraesTSP1D01G270500, TraesTSP4A01G257600, TraesTSP4B01G071600, TraesTSP4D01G070000, TraesTSP4D01G353500, TraesTSP5A01G171200, TraesTSP5A01G211600, TraesTSP5A01G258600, TraesTSP5A01G258800, TraesTSP5A01G534800, TraesTSP5B01G173300, TraesTSP5B01G217200, TraesTSP5B01G264900, TraesTSP5B01G265100, TraesTSP5D01G180700, TraesTSP5D01G223200, TraesTSP5D01G273000, TraesTSP5D01G273300, TraesTSP6A01G304100, TraesTSP6B01G114600, TraesTSP6B01G377900, TraesTSP6D01G319500, TraesTSP7A01G187200, TraesTSP7B01G080000, TraesTSP7D01G194500

Pathway: G1 phase
Plant Reactome R-TSP-9640760

Part of: Mitosis